Phosphatidylinositol phosphate biosynthesis in Kytococcus schroeteri

Class: Phospholipid metabolism. Proteins placed by automatic annotation (unreviewed entries).

Member. Genes: CYJ76_00115 (A0A2I1PDJ8)
  1,2-di-(9Z-octadecenoyl)-sn-glycero-3-cytidine-5'-diphosphate + 1D-myo-inositol 3-phosphate = 1,2-di-(9Z-octadecenoyl)-sn-glycero-3-phospho-(1D-myo-inositol-3-phosphate) + CMP + H(+) [RHEA:61216]
  a CDP-1,2-diacyl-sn-glycerol + 1D-myo-inositol 3-phosphate = a 1,2-diacyl-sn-glycero-3-phospho-(1D-myo-inositol-3-phosphate) + CMP + H(+) [RHEA:60504]
